AGORA2 Clostridioides difficile ERR2221225: Nucleotide interconversion
Organism: Clostridioides difficile ERR2221225
48 reactions and 30 genes.

1. 2,3-Cyclic UMP 3-nucleotidohydrolase (23PDE2), EC 3.1.4.16
   2,3-cyclic UMP(1-) + Water -> 3-UMP(2-) + proton  (cytosol)
   Genes: ERR2221225.contigs.RAST.CDS.1607 or ERR2221225.contigs.RAST.CDS.2073 or ERR2221225.contigs.RAST.CDS.1608

2. 2,3-Cyclic CMP 3-nucleotidohydrolase (23PDE4), EC 3.1.4.16
   2,3-Cyclic CMP + Water -> 3-cmp + proton  (cytosol)
   Genes: ERR2221225.contigs.RAST.CDS.1608 or ERR2221225.contigs.RAST.CDS.2073 or ERR2221225.contigs.RAST.CDS.1607

3. 2,3-Cyclic AMP 3-nucleotidohydrolase (23PDE7), EC 3.1.4.16
   2,3-Cyclic AMP + Water -> 3-AMP(2-) + proton  (cytosol)
   Genes: ERR2221225.contigs.RAST.CDS.1607 or ERR2221225.contigs.RAST.CDS.2073 or ERR2221225.contigs.RAST.CDS.1608

4. 2,3-Cyclic GMP 3-nucleotidohydrolase (23PDE9), EC 3.1.4.16
   2,3-Cyclic GMP + Water -> 3-GMP + proton  (cytosol)
   Genes: ERR2221225.contigs.RAST.CDS.2073 or ERR2221225.contigs.RAST.CDS.1607 or ERR2221225.contigs.RAST.CDS.1608

5. Adenylate Kinase (ADK1), EC 2.7.4.3
   AMP + ATP <-> 2 ADP  (cytosol)
   Genes: ERR2221225.contigs.RAST.CDS.367

6. adenylate kinase (Inorganic triphosphate) (ADK2), EC 2.7.4.3
   AMP + triphosphate(5-) <-> ADP + Diphosphate  (cytosol)
   Genes: ERR2221225.contigs.RAST.CDS.367

7. ADPribose Diphosphatase (ADPRDP), EC 3.6.1.13
   ADPribose + Water -> AMP + 2 proton + alpha-D-Ribose 5-phosphate  (cytosol)
   Genes: ERR2221225.contigs.RAST.CDS.1122 or ERR2221225.contigs.RAST.CDS.2504

8. Adenylosuccinate Synthase (ADSS), EC 6.3.4.4
   L-aspartate + GTP + IMP -> N6-(1,2-Dicarboxyethyl)-AMP + GDP + 2 proton + hydrogenphosphate  (cytosol)
   Genes: ERR2221225.contigs.RAST.CDS.1343

9. 3, 5-Bisphosphate Nucleotidase (BPNT), EC 3.1.3.7, 3.1.3.97
   Water + adenosine 3,5-bismonophosphate(4-) -> AMP + hydrogenphosphate  (cytosol)

10. ATPcytidine 5-Phosphotransferase (CYTDK1), EC 2.7.1.213, 2.7.1.48
   ATP + Cytidine -> ADP + CMP + proton  (cytosol)
   Genes: ERR2221225.contigs.RAST.CDS.761

11. cytidine kinase (GTP) (CYTDK2), EC 2.7.1.213, 2.7.1.48
   Cytidine + GTP -> CMP + GDP + proton  (cytosol)
   Genes: ERR2221225.contigs.RAST.CDS.761

12. ITPcytidine 5-phosphotransferase (CYTDK3), EC 2.7.4.14
   Cytidine + ITP(3-) -> CMP + proton + IDP(3-)  (cytosol)
   Genes: ERR2221225.contigs.RAST.CDS.2743 or ERR2221225.contigs.RAST.CDS.2557

13. Cytidylate Kinase (CMP) (CYTK1), EC 2.7.4.14, 2.7.4.25
   ATP + CMP <-> ADP + CDP  (cytosol)
   Genes: ERR2221225.contigs.RAST.CDS.2557 or ERR2221225.contigs.RAST.CDS.2743

14. Nucleoside-Diphosphate Kinase (ATP:CDP) (NDPK3), EC 2.7.4.6
   ATP + CDP <-> ADP + CTP  (cytosol)

15. ribonucleoside-triphosphate reductase (CTP) (RNTR3), EC 1.17.4.2
   CTP + Reduced thioredoxin -> dCTP + Water + Oxidized thioredoxin  (cytosol)
   Genes: ERR2221225.contigs.RAST.CDS.28

16. Ribonucleoside-Diphosphate Reductase (CDP) (RNDR3), EC 1.17.4.1
   CDP + Reduced thioredoxin -> dCDP + Water + Oxidized thioredoxin  (cytosol)
   Genes: unknown gene and ERR2221225.contigs.RAST.CDS.3007 and ERR2221225.contigs.RAST.CDS.3008

17. Cytidylate Kinase (dCMP) (CYTK2), EC 2.7.4.13, 2.7.4.14, 2.7.4.25
   ATP + dCMP <-> ADP + dCDP  (cytosol)
   Genes: ERR2221225.contigs.RAST.CDS.2743 or ERR2221225.contigs.RAST.CDS.2557

18. Deoxyguanylate Kinase (dGMP:ATP) (DGK1), EC 2.7.4.12, 2.7.4.13, 2.7.4.8
   ATP + dGMP <-> ADP + dGDP  (cytosol)
   Genes: ERR2221225.contigs.RAST.CDS.3219

19. Deoxyuridine Phosphorylase (DURIPP), EC 2.4.2.1, 2.4.2.2, 2.4.2.3, 2.4.2.4
   Deoxyuridine + hydrogenphosphate <-> 2-Deoxy-D-ribose 1-phosphate + uracil  (cytosol)
   Genes: ERR2221225.contigs.RAST.CDS.1118 or ERR2221225.contigs.RAST.CDS.1117

20. IMP Dehydrogenase (IMPD), EC 1.1.1.205
   Water + IMP + Nicotinamide adenine dinucleotide -> proton + Nicotinamide adenine dinucleotide - reduced + Xanthosine 5-phosphate  (cytosol)
   Genes: ERR2221225.contigs.RAST.CDS.948 or ERR2221225.contigs.RAST.CDS.1754 or ERR2221225.contigs.RAST.CDS.3702

21. GMP Synthase (GMPS2), EC 6.3.5.2
   ATP + L-glutamine + Water + Xanthosine 5-phosphate -> AMP + L-glutamate + GMP + 2 proton + Diphosphate  (cytosol)
   Genes: ERR2221225.contigs.RAST.CDS.2074

22. Guanylate Kinase (GMP:ATP) (GK1), EC 2.7.4.8
   ATP + GMP <-> ADP + GDP  (cytosol)
   Genes: ERR2221225.contigs.RAST.CDS.3219

23. guanylate kinase (GMPdATP) (GK2), EC 2.7.4.8
   dATP + GMP <-> dADP + GDP  (cytosol)
   Genes: ERR2221225.contigs.RAST.CDS.3219

24. ATP:AMP Phosphotransferase Ec:2.7.4.11 (r0345)
   ATP + dAMP(2-) <-> ADP + dADP  (cytosol)
   Genes: ERR2221225.contigs.RAST.CDS.367

25. 5-Nucleotidase (GMP) (NTD9), EC 3.1.3.5
   GMP + Water -> Guanosine + hydrogenphosphate  (cytosol)
   Genes: ERR2221225.contigs.RAST.CDS.3167

26. 5-Nucleotidase (XMP) (NTD10), EC 3.1.3.5
   Water + Xanthosine 5-phosphate -> hydrogenphosphate + xanthosine  (cytosol)
   Genes: ERR2221225.contigs.RAST.CDS.3167

27. Purine-Nucleoside Phosphorylase (Xanthosine) (PUNP7), EC 2.4.2.-, 2.4.2.1
   hydrogenphosphate + xanthosine <-> alpha-D-Ribose 1-phosphate + Xanthine  (cytosol)
   Genes: ERR2221225.contigs.RAST.CDS.1118

28. Purine-Nucleoside Phosphorylase (Adenosine) (PUNP1), EC 2.4.2.1
   Adenosine + hydrogenphosphate <-> Adenine + alpha-D-Ribose 1-phosphate  (cytosol)
   Genes: ERR2221225.contigs.RAST.CDS.1118

29. adenine deaminase (ADD), EC 3.5.4.2
   Adenine + Water + proton -> Hypoxanthine + Ammonium  (cytosol)
   Genes: ERR2221225.contigs.RAST.CDS.2561

30. hypoxanthine dehydrogenase (HXAND), EC 1.17.1.4
   Water + Hypoxanthine + Nicotinamide adenine dinucleotide -> proton + Nicotinamide adenine dinucleotide - reduced + Xanthine  (cytosol)
   Genes: (ERR2221225.contigs.RAST.CDS.3574 or ERR2221225.contigs.RAST.CDS.1714) or (ERR2221225.contigs.RAST.CDS.2780 or ERR2221225.contigs.RAST.CDS.2786) or (ERR2221225.contigs.RAST.CDS.1714 or ERR2221225.contigs.RAST.CDS.3573 or ERR2221225.contigs.RAST.CDS.2787)

31. Nucleoside-Diphosphate Kinase (ATP:GDP) (NDPK1), EC 2.7.4.6
   ATP + GDP <-> ADP + GTP  (cytosol)

32. Nucleoside-Diphosphate Kinase (ATP:UDP) (NDPK2), EC 2.7.4.6
   ATP + UDP <-> ADP + UTP  (cytosol)

33. CTP Synthase (NH3) (CTPS1), EC 6.3.4.2
   ATP + Ammonium + UTP -> ADP + CTP + 2 proton + hydrogenphosphate  (cytosol)

34. UTPcytidine 5-phosphotransferase (CYTDK4), EC 2.7.1.48
   Cytidine + UTP -> CMP + proton + UDP  (cytosol)
   Genes: ERR2221225.contigs.RAST.CDS.761

35. ribonucleoside-triphosphate reductase (UTP) (RNTR4), EC 1.17.4.2
   Reduced thioredoxin + UTP -> dUTP + Water + Oxidized thioredoxin  (cytosol)
   Genes: ERR2221225.contigs.RAST.CDS.28

36. 5-Nucleotidase (dAMP) (NTD6), EC 3.1.3.5, 3.1.3.89
   dAMP(2-) + Water -> 2-deoxyadenosine + hydrogenphosphate  (cytosol)
   Genes: ERR2221225.contigs.RAST.CDS.3167

37. Deoxyadenosine Deaminase (DADA), EC 3.5.4.4
   2-deoxyadenosine + Water + proton -> Deoxyinosine + Ammonium  (cytosol)
   Genes: ERR2221225.contigs.RAST.CDS.2481

38. 5-Nucleotidase (AMP) (NTD7), EC 3.1.3.5
   AMP + Water -> Adenosine + hydrogenphosphate  (cytosol)
   Genes: ERR2221225.contigs.RAST.CDS.3167

39. 5-Nucleotidase (dGMP) (NTD8), EC 3.1.3.5, 3.1.3.89
   dGMP + Water -> Deoxyguanosine + hydrogenphosphate  (cytosol)
   Genes: ERR2221225.contigs.RAST.CDS.3167

40. Ribonucleoside-Diphosphate Reductase (ADP) (RNDR1), EC 1.17.4.1
   ADP + Reduced thioredoxin -> dADP + Water + Oxidized thioredoxin  (cytosol)
   Genes: ERR2221225.contigs.RAST.CDS.3008 and unknown gene and ERR2221225.contigs.RAST.CDS.3007

41. Ribonucleoside-Diphosphate Reductase (GDP) (RNDR2), EC 1.17.4.1
   GDP + Reduced thioredoxin -> dGDP + Water + Oxidized thioredoxin  (cytosol)
   Genes: ERR2221225.contigs.RAST.CDS.3007 and unknown gene and ERR2221225.contigs.RAST.CDS.3008

42. Ribonucleoside-Diphosphate Reductase (UDP) (RNDR4), EC 1.17.4.1
   Reduced thioredoxin + UDP -> dUDP + Water + Oxidized thioredoxin  (cytosol)
   Genes: ERR2221225.contigs.RAST.CDS.3008 and unknown gene and ERR2221225.contigs.RAST.CDS.3007

43. ribonucleoside-triphosphate reductase (ATP) (RNTR1), EC 1.17.4.2
   ATP + Reduced thioredoxin -> dATP + Water + Oxidized thioredoxin  (cytosol)
   Genes: ERR2221225.contigs.RAST.CDS.28

44. ribonucleoside-triphosphate reductase (GTP) (RNTR2), EC 1.17.4.2
   GTP + Reduced thioredoxin -> dGTP + Water + Oxidized thioredoxin  (cytosol)
   Genes: ERR2221225.contigs.RAST.CDS.28

45. Thymidylate Synthase (TMDS), EC 2.1.1.45
   dUMP + 5,10-Methylenetetrahydrofolate -> 7,8-Dihydrofolate + dTMP  (cytosol)

46. DTMP Kinase (DTMPK), EC 2.7.4.12, 2.7.4.13, 2.7.4.9
   ATP + dTMP -> ADP + dTDP  (cytosol)
   Genes: ERR2221225.contigs.RAST.CDS.1035

47. Nucleoside-Diphosphate Kinase (ATP:dTDP) (NDPK4), EC 2.7.4.6
   ATP + dTDP <-> ADP + dTTP  (cytosol)

48. UMP Kinase (UMPK), EC 2.7.4.14, 2.7.4.22, 2.7.4.4
   ATP + UMP <-> ADP + UDP  (cytosol)

Genes: ERR2221225.contigs.RAST.CDS.1607, ERR2221225.contigs.RAST.CDS.2073, ERR2221225.contigs.RAST.CDS.1608, ERR2221225.contigs.RAST.CDS.2561, ERR2221225.contigs.RAST.CDS.367, ERR2221225.contigs.RAST.CDS.1122, ERR2221225.contigs.RAST.CDS.2504, ERR2221225.contigs.RAST.CDS.1343, ERR2221225.contigs.RAST.CDS.761, ERR2221225.contigs.RAST.CDS.2743, ERR2221225.contigs.RAST.CDS.2557, ERR2221225.contigs.RAST.CDS.2481, ERR2221225.contigs.RAST.CDS.3219, ERR2221225.contigs.RAST.CDS.1035, ERR2221225.contigs.RAST.CDS.1118, ERR2221225.contigs.RAST.CDS.1117, ERR2221225.contigs.RAST.CDS.2074, ERR2221225.contigs.RAST.CDS.3574, ERR2221225.contigs.RAST.CDS.1714, ERR2221225.contigs.RAST.CDS.2780, ERR2221225.contigs.RAST.CDS.2786, ERR2221225.contigs.RAST.CDS.3573, ERR2221225.contigs.RAST.CDS.2787, ERR2221225.contigs.RAST.CDS.948, ERR2221225.contigs.RAST.CDS.1754, ERR2221225.contigs.RAST.CDS.3702, ERR2221225.contigs.RAST.CDS.3167, ERR2221225.contigs.RAST.CDS.3008, ERR2221225.contigs.RAST.CDS.3007, ERR2221225.contigs.RAST.CDS.28